# BnaA02g20420D targets

Organism: Brassica napus
Source: PlantRegMap
Method: promoter motif matches that lie in conserved elements or pass the FunTFBS conservation filter

Targets with a functional binding site (FunTFBS) (112):
BnaA01g00420D, BnaA01g01950D, BnaA01g12430D, BnaA01g15210D, BnaA01g36370D, BnaA02g14290D, BnaA02g26110D, BnaA02g28150D, BnaA03g31420D, BnaA03g34920D, BnaA03g35890D, BnaA03g42780D, BnaA03g44640D, BnaA03g60140D, BnaA04g00130D, BnaA04g19000D, BnaA04g22800D, BnaA05g00460D, BnaA05g05820D, BnaA05g29210D, BnaA05g29950D, BnaA06g30540D, BnaA06g30550D, BnaA06g31680D, BnaA06g38650D,
BnaA07g12650D, BnaA07g12870D, BnaA07g15820D, BnaA07g19130D, BnaA07g20190D, BnaA07g20250D, BnaA07g23800D, BnaA07g29560D, BnaA07g32680D, BnaA07g33130D, BnaA07g33460D, BnaA07g35030D, BnaA07g37020D, BnaA08g06370D, BnaA09g03200D, BnaA09g03400D, BnaA09g08340D, BnaA09g08350D, BnaA09g18260D, BnaA09g18480D, BnaA09g27090D, BnaA09g42640D, BnaA10g07340D, BnaA10g15660D, BnaAnng30970D,
BnaC01g03090D, BnaC01g07350D, BnaC01g11700D, BnaC01g32450D, BnaC02g13950D, BnaC02g25000D, BnaC02g27730D, BnaC03g28370D, BnaC03g62670D, BnaC04g17110D, BnaC04g17260D, BnaC04g27220D, BnaC04g40600D, BnaC04g46640D, BnaC05g21840D, BnaC05g32020D, BnaC05g34650D, BnaC05g40000D, BnaC05g40020D, BnaC05g44270D, BnaC06g01590D, BnaC06g07330D, BnaC06g10300D, BnaC06g19720D, BnaC06g21510D,
BnaC06g24670D, BnaC06g32750D, BnaC06g37140D, BnaC06g39970D, BnaC07g22330D, BnaC07g24500D, BnaC07g26240D, BnaC07g26250D, BnaC08g06820D, BnaC08g10560D, BnaC08g10570D, BnaC08g34960D, BnaC08g34970D, BnaC08g37670D, BnaC08g45870D, BnaC09g09030D, BnaC09g20160D, BnaC09g32400D, BnaC09g32920D, BnaC09g35470D, BnaC09g35620D, BnaC09g38230D, BnaC09g39210D, BnaC09g47150D, BnaC09g49240D,
BnaCnng09410D, BnaCnng18330D, BnaCnng24510D, BnaCnng30290D, BnaCnng30880D, BnaCnng30930D, BnaCnng49690D, BnaCnng63950D, BnaCnng64150D, BnaCnng67550D, BnaCnng77120D, BnaUnng01150D
